KIF7
Organism: Homo sapiens
Evidence: text mining, prediction, high-throughput screens or automatic expansion of pathway diagrams; not curated as such by hand
Identifier: Q2M1P5
Protein name: Kinesin-like protein KIF7

Text-mined or predicted regulation:
Transcription factors without a cited paper, each regulates transcription of KIF7: CTCF, EGR1, STAT1, TFAP2C [PAZAR, DoRothEA confidence D]; E2F6 [ReMap, DoRothEA confidence D]